Fatty acids biosynthesis in Carnobacterium maltaromaticum LMA28

Genome GCF_000317975.2 (Bacilli); 12 of 15 orthologous groups present.

- AccA, Acetyl-CoA carboxylase alpha subunit (COG0825; EC 6.4.1.2): BN424_RS09470 (WP_080569772.1, 263 aa)
  hydrogencarbonate + acetyl-CoA + ATP = malonyl-CoA + ADP + phosphate + H(+)
- AccB, Biotin carboxyl carrier protein (COG0511): BN424_RS09490 (WP_010053358.1, 156 aa)
- AccC, Biotin carboxylase (COG0439; EC 6.3.4.14): BN424_RS17200 (WP_015077936.1, 393 aa)
  N(6)-biotinyl-L-lysyl-[protein] + hydrogencarbonate + ATP = N(6)-carboxybiotinyl-L-lysyl-[protein] + ADP + phosphate + H(+)
- AccD, Acetyl-CoA carboxylase beta subunit (COG0777; EC 6.4.1.2): BN424_RS09475 (WP_010053364.1, 283 aa)
  hydrogencarbonate + acetyl-CoA + ATP = malonyl-CoA + ADP + phosphate + H(+)
- FabD, Malonyl CoA-acyl carrier protein transacylase (COG0331; EC 2.3.1.39): BN424_RS09505 (WP_010053355.1, 311 aa)
  holo-[ACP] + malonyl-CoA = malonyl-[ACP] + CoA
- FabH, 3-oxoacyl-[acyl-carrier-protein] synthase III (COG0332; EC 2.3.1.41;EC 2.3.1.180): BN424_RS09520 (WP_015076641.1, 325 aa)
  a fatty acyl-[ACP] + malonyl-[ACP] + H(+) = a 3-oxoacyl-[ACP] + holo-[ACP] + CO2; malonyl-[ACP] + acetyl-CoA + H(+) = 3-oxobutanoyl-[ACP] + CO2 + CoA
- FabG, 3-oxoacyl-[acyl-carrier-protein] reductase (COG1028; EC 1.1.1.100): BN424_RS00860 (WP_015075243.1, 254 aa), BN424_RS04055 (WP_015075751.1, 200 aa), BN424_RS09500 (WP_010053356.1, 245 aa), BN424_RS09880 (WP_015076695.1, 241 aa), BN424_RS11180 (WP_015076942.1, 244 aa), BN424_RS16295 (WP_015077788.1, 264 aa)
  a (3R)-hydroxyacyl-[ACP] + NADP(+) = a 3-oxoacyl-[ACP] + NADPH + H(+)
- FabA, 3-hydroxymyristoyl/3-hydroxydecanoyl-[acyl carrier protein] dehydratase (COG0764; EC 4.2.1.59): BN424_RS09485 (WP_010053359.1, 143 aa)
  a (3R)-hydroxyacyl-[ACP] = a (2E)-enoyl-[ACP] + H2O
- FabI, Enoyl-[acyl-carrier-protein] reductase (COG0623; EC 1.3.1.9): BN424_RS11650 (WP_010054727.1, 252 aa)
  a 2,3-saturated acyl-[ACP] + NAD(+) = a (2E)-enoyl-[ACP] + NADH + H(+)
- FabB, 3-oxoacyl-[acyl-carrier-protein] synthase (COG0304; EC 2.3.1.41): BN424_RS09495 (WP_010053357.1, 414 aa)
  a fatty acyl-[ACP] + malonyl-[ACP] + H(+) = a 3-oxoacyl-[ACP] + holo-[ACP] + CO2
- PaaJ, Acetyl-CoA acetyltransferase (COG0183; EC 2.3.1.9): BN424_RS14980 (WP_010052607.1, 389 aa)
  2 acetyl-CoA = acetoacetyl-CoA + CoA
- AcpP, Acyl carrier protein (COG0236): BN424_RS06845 (WP_010049602.1, 80 aa), BN424_RS09515 (WP_010053351.1, 76 aa)
Not found in this genome: FadB (COG1250), CaiD (COG1024), CaiA (COG1960)
